3-hydroxy-4-methyl-anthranilate biosynthesis I in Aureococcus anophagefferens
Subsystem of phaeogem Aureococcus anophagefferens, a genome-scale metabolic model of Aureococcus anophagefferens. It holds 3 reactions and 14 genes.

1. D-tryptophan:oxygen 2,3-oxidoreductase (decyclizing) (RXN-8665)
   L-tryptophan + dioxygen => N-Formyl-L-kynurenine  (cytosol)
   Genes: (EGB06600) or (EGB13096 and EGB04435 and EGB11944 and EGB07772 and EGB09667 and EGB13210) or (EGB11943)

2. aryl-formylamine amidohydrolase (ARYLFORMAMIDASE-RXN)
   H2O + N-Formyl-L-kynurenine => L-kynurenine + formate + H+  (cytosol)
   Genes: EGB07054

3. Kynurenine 3-monooxygenase (KYNURENINE-3-MONOOXYGENASE-RXN)
   L-kynurenine + dioxygen + NADPH + H+ => 3-hydroxy-L-kynurenine + H2O + NADP+  (cytosol)
   Genes: (EGB04384 and EGB12800) or (EGB06634) or (EGB09717) or (EGB03602)

Genes: EGB07054, EGB04384, EGB12800, EGB06634, EGB09717, EGB03602, EGB06600, EGB13096, EGB04435, EGB11944, EGB07772, EGB09667, EGB13210, EGB11943